Organism: Paenibacillus tyrphae. Proteins placed by automatic annotation (unreviewed entries).

Sub-pathway: (S)-dihydroorotate from bicarbonate
Step 1 of 3: carbamoyl-phosphate synthase (glutamine-hydrolyzing) (EC 6.3.5.5); glutaminase (EC 3.5.1.2). Genes: carA (ET33_25625, A0A081P985)
  hydrogencarbonate + L-glutamine + 2 ATP + H2O = carbamoyl phosphate + L-glutamate + 2 ADP + phosphate + 2 H(+) [RHEA:18633]
  L-glutamine + H2O = L-glutamate + NH4(+) [RHEA:15889]
Step 1 of 3: carbamoyl-phosphate synthase (glutamine-hydrolyzing) (EC 6.3.5.5); carbamoyl-phosphate synthase (ammonia) (EC 6.3.4.16). Genes: carB (ET33_25630, A0A081P986)
  hydrogencarbonate + L-glutamine + 2 ATP + H2O = carbamoyl phosphate + L-glutamate + 2 ADP + phosphate + 2 H(+) [RHEA:18633]
  hydrogencarbonate + NH4(+) + 2 ATP = carbamoyl phosphate + 2 ADP + phosphate + 2 H(+) [RHEA:18029]
Step 2 of 3: aspartate carbamoyltransferase (EC 2.1.3.2). Genes: pyrB (ET33_25615, A0A081P983)
  carbamoyl phosphate + L-aspartate = N-carbamoyl-L-aspartate + phosphate + H(+) [RHEA:20013]
Step 3 of 3: dihydroorotase (EC 3.5.2.3). Genes: pyrC (ET33_25620, A0A081P984)
  (S)-dihydroorotate + H2O = N-carbamoyl-L-aspartate + H(+) [RHEA:24296]

Sub-pathway: orotate from (S)-dihydroorotate (quinone route)
Step 1 of 1: dihydroorotate dehydrogenase (quinone) (EC 1.3.5.2); dihydroorotate dehydrogenase (NAD(+)) (EC 1.3.1.14). Genes: pyrD (ET33_34980, A0A081P6E6)
  (S)-dihydroorotate + a quinone = orotate + a quinol [RHEA:30187]
  (S)-dihydroorotate + NAD(+) = orotate + NADH + H(+) [RHEA:13513]

Sub-pathway: UMP from orotate
Step 1 of 2: orotate phosphoribosyltransferase (EC 2.4.2.10). Genes: pyrE (ET33_25640, A0A081P988)
  orotidine 5'-phosphate + diphosphate = orotate + 5-phospho-alpha-D-ribose 1-diphosphate [RHEA:10380]
Step 2 of 2: orotidine-5'-phosphate decarboxylase (EC 4.1.1.23). Genes: pyrF (ET33_25635, A0A081P987)
  orotidine 5'-phosphate + H(+) = UMP + CO2 [RHEA:11596]

Pathway: UMP biosynthesis via de novo pathway (pyrimidine metabolism) in Paenibacillus tyrphae.
